Organism: Rhodoferax fermentans. Proteins placed by automatic annotation (unreviewed entries).

Other members. Genes: efp (RF819_01635, A0A1T1AN72)

Pathway: polypeptide chain elongation (protein biosynthesis) in Rhodoferax fermentans.
